Organism: Lupinus albus
Source: MapMan bin assignment (PLAZA 5.0)

Genes assigned to this bin (1):
- Lalb_Chr13g0304081

MapMan bin: Cell cycle organisation > DNA replication > preinitiation > origin recognition complex > component ORC5
Identifier: 13.2.1.1.5
Parent bin: Cell cycle organisation > DNA replication > preinitiation > origin recognition complex
